(R)-pantothenate biosynthesis in Rhodoferax sediminis

Class: Cofactor biosynthesis. Proteins placed by automatic annotation (unreviewed entries).

Sub-pathway: (R)-pantoate from 3-methyl-2-oxobutanoate
Step 1 of 2: 3-methyl-2-oxobutanoate hydroxymethyltransferase (EC 2.1.2.11). Genes: panB (EUB48_12570, A0A515DC80), panB (EUB48_15440, A0A515DDQ9)
  (6R)-5,10-methylene-5,6,7,8-tetrahydrofolate + 3-methyl-2-oxobutanoate + H2O = 2-dehydropantoate + (6S)-5,6,7,8-tetrahydrofolate [RHEA:11824]
Step 2 of 2: 2-dehydropantoate 2-reductase (EC 1.1.1.169). Genes: EUB48_10895 (A0A515DBE0), EUB48_20540 (A0A515DGA1), EUB48_20640 (A0A515DGC9)
  (R)-pantoate + NADP(+) = 2-dehydropantoate + NADPH + H(+) [RHEA:16233]

Sub-pathway: beta-alanine from L-aspartate
Step 1 of 1: aspartate 1-decarboxylase (EC 4.1.1.11). Genes: panD (EUB48_12545, A0A515DDS6)
  L-aspartate + H(+) = beta-alanine + CO2 [RHEA:19497]

Sub-pathway: (R)-pantothenate from (R)-pantoate and beta-alanine
Step 1 of 1: pantoate--beta-alanine ligase (AMP-forming) (EC 6.3.2.1). Genes: panC (EUB48_12575, A0A515DC87), panC (EUB48_15435, A0A515DDP1)
  (R)-pantoate + beta-alanine + ATP = (R)-pantothenate + AMP + diphosphate + H(+) [RHEA:10912]
